# Bacillus atrophaeus NRS 1221A

Carbohydrate-active enzymes of this genome, by CAZy family (locus or protein name [GenBank protein]).
Taxonomy ID: 1452
Lineage: cellular organisms; Bacteria; Bacillati; Bacillota; Bacilli; Caryophanales; Bacillaceae; Bacillus; Bacillus subtilis group
Glycoside Hydrolases (GH) in 41 proteins; GlycosylTransferases (GT) in 42 proteins; Polysaccharide Lyases (PL) in 7 proteins; Carbohydrate Esterases (CE) in 12 proteins; Auxiliary Activitys (AA) in 1 proteins; Carbohydrate-Binding Modules (CBM) in 22 proteins

GH1
  TD68_16555 [AJF86959.1]
  TD68_19385 [AJF87460.1]
GH3
  TD68_18480 [AJF87298.1]
GH4
  TD68_16165 [AJF86885.1]
  TD68_00775 [AJF84054.1]
  TD68_01270 [AJF84149.1]
  TD68_10705 [AJF85887.1]
GH13
  TD68_19060 [AJF87397.1]
  TD68_01070 [AJF84109.1]
  TD68_12580 [AJF86212.1]
GH13+CBM26
  TD68_07805 [AJF85335.1]
GH16
  TD68_06075 [AJF85035.1]
GH18
  TD68_10685 [AJF87759.1]
  TD68_06165 [AJF85051.1]
  TD68_14005 [AJF86479.1]
GH18+CBM5
  TD68_10690 [AJF85884.1]
GH23
  TD68_20240 [AJF87615.1]
  TD68_03010 [AJF84459.1]
  TD68_07455 [AJF85272.1]
GH30
  TD68_06515 [AJF85114.1]
GH32
  TD68_15870 [AJF86827.1]
  TD68_14175 [AJF86511.1]
GH42
  TD68_00750 [AJF84049.1]
GH43
  TD68_16600 [AJF86968.1]
  TD68_11235 [AJF85987.1]
GH43+CBM6
  TD68_06520 [AJF85115.1]
GH46
  TD68_06185 [AJF85055.1]
GH51
  TD68_11065 [AJF85954.1]
  TD68_11170 [AJF85975.1]
GH68
  TD68_14170 [AJF86510.1]
GH73
  TD68_12480 [AJF86194.1]
  TD68_14770 [AJF86622.1]
GH105
  TD68_00710 [AJF84042.1]
  TD68_11875 [AJF86107.1]
GH126
  TD68_19840 [AJF87544.1]
GHnc
  TD68_03540 [AJF84553.1]
  TD68_01285 [AJF84152.1]
GT1
  TD68_20490 [AJF87661.1]
  TD68_03320 [AJF84512.1]
  TD68_07580 [AJF85295.1]
GT2
  TD68_14745 [AJF87804.1]
  TD68_15805 [AJF86814.1]
  TD68_15840 [AJF86821.1]
  TD68_19855 [AJF87547.1]
  TD68_00860 [AJF84070.1]
  TD68_00890 [AJF84076.1]
  TD68_01430 [AJF84181.1]
  TD68_03655 [AJF84576.1]
  TD68_03815 [AJF84608.1]
  TD68_03935 [AJF84632.1]
  TD68_07775 [AJF85329.1]
  TD68_13775 [AJF86433.1]
  TD68_14070 [AJF86492.1]
  TD68_14080 [AJF86494.1]
  TD68_14095 [AJF86497.1]
  TD68_14665 [AJF86604.1]
  TD68_14795 [AJF86627.1]
GT4
  TD68_18715 [AJF87334.1]
  TD68_08230 [AJF85418.1]
  TD68_09855 [AJF85723.1]
  TD68_12240 [AJF86173.1]
  TD68_14090 [AJF86496.1]
  TD68_14100 [AJF86498.1]
  TD68_14660 [AJF86603.1]
  TD68_14685 [AJF86607.1]
GT5
  TD68_12265 [AJF86178.1]
GT8
  TD68_16090 [AJF86870.1]
GT26
  TD68_14760 [AJF86620.1]
GT28
  TD68_03910 [AJF84627.1]
  TD68_04870 [AJF84810.1]
  TD68_07965 [AJF85367.1]
GT35
  TD68_12260 [AJF86177.1]
GT51
  TD68_15680 [AJF86791.1]
  TD68_12695 [AJF87780.1]
  TD68_02310 [AJF84325.1]
  TD68_08160 [AJF85404.1]
GTnc
  TD68_15205 [AJF86702.1]
  TD68_00855 [AJF84069.1]
  TD68_00865 [AJF84071.1]
PL1
  TD68_16520 [AJF86953.1]
  TD68_00965 [AJF84089.1]
PL3
  TD68_14380 [AJF86549.1]
PL9
  TD68_08680 [AJF85503.1]
PL11
  TD68_00740 [AJF87667.1]
  TD68_00735 [AJF84047.1]
PL26
  TD68_00755 [AJF84050.1]
CE4
  TD68_18390 [AJF87285.1]
  TD68_01170 [AJF84129.1]
  TD68_02075 [AJF84282.1]
  TD68_03270 [AJF84503.1]
  TD68_05610 [AJF84952.1]
  TD68_10250 [AJF85801.1]
CE7
  TD68_19235 [AJF87431.1]
CE9
  TD68_14410 [AJF86555.1]
CE12
  TD68_16495 [AJF86948.1]
  TD68_00720 [AJF84044.1]
  TD68_00745 [AJF84048.1]
CE14
  TD68_08235 [AJF85419.1]
AA10
  TD68_07810 [AJF85336.1]
CBM48+GH13
  TD68_12280 [AJF86181.1]
CBM50
  TD68_03420 [AJF84530.1]
  TD68_03545 [AJF84554.1]
  TD68_03615 [AJF84568.1]
  TD68_06155 [AJF85049.1]
  TD68_06160 [AJF85050.1]
  TD68_06650 [AJF85138.1]
  TD68_08505 [AJF85470.1]
  TD68_10730 [AJF85890.1]
  TD68_10870 [AJF85918.1]
CBM50+CBM50
  TD68_01940 [AJF84256.1]
  TD68_07495 [AJF85279.1]
CBM50+CBM50+CBM50+CBM50
  TD68_07575 [AJF85294.1]
CBM50+CBM50+CBM50+CBM50+CBM50
  TD68_01915 [AJF84251.1]
CBM50+CBM50+GH18
  TD68_17575 [AJF87146.1]
  TD68_20485 [AJF87660.1]
CBM63
  TD68_12170 [AJF87776.1]
CBM68+CBM48+GH13
  TD68_11795 [AJF86092.1]